MapMan bin: RNA processing > RNA surveillance > mRNA deadenylation-dependent decay > mRNA decapping complex > hydrolase component DCP2
Species: Prasinoderma coloniale
Database: MapMan bin assignment (PLAZA 5.0)
Identifier: 16.4.2.2.2
Parent bin: RNA processing > RNA surveillance > mRNA deadenylation-dependent decay > mRNA decapping complex

Genes assigned to this bin (1):
- PRCOL_00003742
